Organism: Triticum dicoccoides
Source: MapMan bin assignment (PLAZA 5.0)

Genes assigned to this bin (4):
TRIDC3AG048900, LOC119312450, LOC119303754, TRIDC3BG055130

MapMan bin: RNA processing > mRNA silencing > miRNA pathway > pri-miRNA recruitment factor (STV1)
Identifier: 16.9.2.3
Parent bin: RNA processing > mRNA silencing > miRNA pathway
